Organism: Yersinia pestis CO92
Source: YPES214092Cyc 21.5 (computationally predicted pathway/genome database)

Reaction steps:
1. a (3R)-3-hydroxymyristoyl-[acp] + UDP-N-acetyl-α-D-glucosamine => UDP-3-O-[(3R)-3-hydroxymyristoyl]-N-acetyl-α-D-glucosamine + a holo-[acyl-carrier protein] (EC 2.3.1.129)
   enzyme: UDP-N-acetylglucosamine acyltransferase, encoded by lpxA (YPO1056)
2. UDP-3-O-[(3R)-3-hydroxymyristoyl]-N-acetyl-α-D-glucosamine + H2O => UDP-3-O-(3-hydroxymyristoyl)-α-D-glucosamine + acetate (EC 3.5.1.108)
   enzyme: UDP-3-O-[3-hydroxymyristoyl] N-acetylglucosamine deacetylase, encoded by lpxC (YPO0561)
3. a (3R)-3-hydroxymyristoyl-[acp] + UDP-3-O-(3-hydroxymyristoyl)-α-D-glucosamine => UDP-2,3-bis[O-(3R)-3-hydroxymyristoyl]-α-D-glucosamine + a holo-[acyl-carrier protein] + H+ (EC 2.3.1.191)
   enzyme: UDP-3-O-[3-hydroxymyristoyl] glucosamine N-acyltransferase, encoded by lpxD (YPO1054)
4. H2O + UDP-2,3-bis[O-(3R)-3-hydroxymyristoyl]-α-D-glucosamine => 2 H+ + 2,3-bis[(3R)-3-hydroxymyristoyl]-α-D-glucosaminyl 1-phosphate + UMP (EC 3.6.1.54)
   enzyme: UDP-2,3-diacylglucosamine hydrolase, encoded by YPO3075
5. 2,3-bis[(3R)-3-hydroxymyristoyl]-α-D-glucosaminyl 1-phosphate + UDP-2,3-bis[O-(3R)-3-hydroxymyristoyl]-α-D-glucosamine => H+ + lipid A disaccharide + UDP (EC 2.4.1.182)
   enzyme: lipid-A-disaccharide synthase, encoded by lpxB (YPO1057)
6. lipid A disaccharide + ATP => H+ + lipid IVA + ADP (EC 2.7.1.130)
   enzyme: tetraacyldisaccharide 4'-kinase, encoded by lpxK (YPO1396)

Genes (6): lpxA, lpxC, lpxD, YPO_RS16345, lpxB, lpxK

The pathway described above is: lipid IVA biosynthesis

Identifier: NAGLIPASYN-PWY
Synonyms: lipid-A-precursor biosynthesis
Pathway class: Fatty Acid and Lipid Biosynthesis; Lipopolysaccharide Biosynthesis
Part of: superpathway of lipopolysaccharide biosynthesis; superpathway of (KDO)2-lipid A biosynthesis
Linked pathways: a (3R)-3-hydroxymyristoyl-[acp] -> palmitate biosynthesis II (bacteria and plants); lipid IVA -> KDO transfer to lipid IVA I; UDP-N-acetyl-α-D-glucosamine -> UDP-N-acetyl-D-glucosamine biosynthesis I
Evidence: computational
